A KEGG organism pathway
Organism: Luteipulveratus mongoliensis (Prokaryotes > Bacteria > Actinomycetota > Luteipulveratus)
Projected from a reference pathway through KEGG orthologs, so not all of it need apply to this organism.

Reactions:
* Daidzin => Daidzein. Daidzin + H2O <=> Daidzein + beta-D-Glucose (R13051, EC 3.2.1.21). Catalysed by beta-glucosidase: VV02_00310; beta-glucosidase: VV02_05725, VV02_05735, VV02_19170.
* Genistin => Genistein. Genistin + H2O <=> Genistein + beta-D-Glucose (R13052, EC 3.2.1.21). Catalysed by beta-glucosidase: VV02_00310; beta-glucosidase: VV02_05725, VV02_05735, VV02_19170.
* Isoquercitrin => Quercetin. Isoquercitrin + H2O <=> Quercetin + beta-D-Glucose (R13065, EC 3.2.1.21). Catalysed by beta-glucosidase: VV02_00310; beta-glucosidase: VV02_05725, VV02_05735, VV02_19170.
* Naringenin 7-O-beta-D-glucoside => Naringenin. Naringenin 7-O-beta-D-glucoside + H2O <=> Naringenin + beta-D-Glucose (R13081, EC 3.2.1.21). Catalysed by beta-glucosidase: VV02_00310; beta-glucosidase: VV02_05725, VV02_05735, VV02_19170.

This pathway is Degradation of flavonoids - Luteipulveratus mongoliensis.
KEGG pathway lmoi00946
Class: Metabolism > Biosynthesis of other secondary metabolites

Flavonoids are polyphenolic compounds with the C6-C3-C6 skeleton structure. Natural flavonoids, including their O-glycoside and C-glycoside forms, are synthesized as plant secondary metabolites and thus ubiquitously found in foods of plant origin. Because of the potential health benefits of dietary flavonoids, there has been much interest in characterizing the involvement of gut microbiome and identifying key metabolites and their interactions. For example, equol metabolized from soy products is known to have estrogenic activity.
